Peptidoglycan biosynthesis in unclassified Alistipes (metagenomic species pangenome msp_1837)
Subsystem of Gut microbiome atlas model msp_1837, a genome-scale metabolic model of unclassified Alistipes (metagenomic species pangenome msp_1837). It holds 10 reactions.
The model file names no subsystems; reactions are grouped by the subsystem or pathway that their identifiers have in BiGG, VMH, KEGG or MetaCyc, so a group may be only a fragment of its pathway.

1. UDP-N-acetylmuramoyl-L-alanyl-D-glutamate:L-lysine ligase, EC 6.3.2.7
   ATP + L-Lysine + UDP-N-acetylmuramoyl-L-alanyl-D-glutamate → ADP + Phosphate + H+ + UDP-N-acetylmuramoyl-L-alanyl-D-glutamyl-L-lysine  (cytosol)

2. UDP-N-acetylmuramoyl-L-alanyl-D-glutamyl-L-lysine:alanyl-D-alanine, EC 6.3.2.10
   ATP + Ala-Ala + UDP-N-acetylmuramoyl-L-alanyl-D-glutamyl-L-lysine → ADP + Phosphate + H+ + UDP-N-acetylmuramoyl-L-alanyl-D-glutamyl-L-lysyl-D-alanyl-D-alanine  (cytosol)

3. UDP-N-acetylmuramoyl-L-alanyl-D-glutamate:L-lysine ligase, EC 6.3.2.7
   ATP + L-Lysine + UDP-N-acetylmuramoyl-L-alanyl-D-glutamate → ADP + Phosphate + H+ + UDP-N-acetylmuramoyl-L-alanyl-gamma-D-glutamyl-L-lysine  (cytosol)

4. UDP-N-acetylmuramoyl-L-alanyl-D-glutamyl-L-lysine:alanyl-D-alanine, EC 6.3.2.10
   ATP + Ala-Ala + UDP-N-acetylmuramoyl-L-alanyl-gamma-D-glutamyl-L-lysine → ADP + Phosphate + H+ + UDPMurAc(oyl-L-Ala-D-gamma-Glu-L-Lys-D-Ala-D-Ala)  (cytosol)

5. UDPMurAc(oyl-L-Ala-D-gamma-Glu-L-Lys-D-Ala-D-Ala):undecaprenyl-, EC 2.7.8.13
   Undecaprenylphosphate + UDPMurAc(oyl-L-Ala-D-gamma-Glu-L-Lys-D-Ala-D-Ala) ⇌ UMP + MurAc(oyl-L-Ala-D-gamma-Glu-L-Lys-D-Ala-D-Ala)-diphospho- undecaprenol  (cytosol)

6. UDPMurAc(oyl-L-Ala-D-gamma-Glu-L-Lys-D-Ala-D-Ala):undecaprenyl-, EC 2.7.8.13
   Undecaprenylphosphate + UDP-N-acetylmuramoyl-L-alanyl-D-glutamyl-6-carboxy-L-lysyl-D-alanyl- D-alanine ⇌ UMP + Undecaprenyl-diphospho-N-acetylmuramoyl-L-alanyl-D-glutamyl-meso-2-6-diaminopimeloyl-D-alanyl-D-alanine  (cytosol)

7. UDP-N-acetylglucosamine-N-acetylmuramyl-(pentapeptide)pyrophosphoryl-undecaprenol N-acetylglucosamine transferase, EC 2.4.1.227
   UDP-N-acetylglucosamine + Undecaprenyl-diphospho-N-acetylmuramoyl-L-alanyl-D-glutamyl-meso-2-6-diaminopimeloyl-D-alanyl-D-alanine ⇌ UDP + Undecaprenyl-diphospho-N-acetylmuramoyl--N-acetylglucosamine-L-ala-D-glu-meso-2-6-diaminopimeloyl-D-ala-D-ala  (cytosol)

8. UDP-N-acetylglucosamine-N-acetylmuramyl-(pentapeptide)pyrophosphoryl-undecaprenol N-acetylglucosamine transferase, EC 2.4.1.227
   UDP-N-acetylglucosamine + MurAc(oyl-L-Ala-D-gamma-Glu-L-Lys-D-Ala-D-Ala)-diphospho- undecaprenol ⇌ UDP + Undecaprenyl-diphospho-N-acetylmuramoyl-(N-acetylglucosamine)-L-alanyl-gamma-D-glutamyl-L-lysyl-D-alanyl-D-alanine  (cytosol)

9. Undecaprenyl-diphospho-N-acetylmuramoyl-(N-acetylglucosamine)-, EC 6.3.1.2
   ATP + NH3 + Undecaprenyl-diphospho-N-acetylmuramoyl-(N-acetylglucosamine)-L-alanyl-gamma-D-glutamyl-L-lysyl-D-alanyl-D-alanine → ADP + Phosphate + H+ + Undecaprenyl-diphospho-N-acetylmuramoyl-(N-acetylglucosamine)-L-alanyl-D-isoglutaminyl-L-lysyl-D-alanyl-D-alanine  (cytosol)

10. Undecaprenyl-diphosphate phosphohydrolase, EC 3.6.1.27
   H2O + Bactoprenyl diphosphate → Phosphate + H+ + Undecaprenylphosphate  (cytosol)